# Carbohydrate metabolism > starch metabolism > degradation > hydrolysis and phosphorolysis

Organism: Vaccinium macrocarpon
Source: MapMan bin assignment (PLAZA 5.0)

Carbohydrate metabolism > starch metabolism > degradation > hydrolysis and phosphorolysis > amylase activities (10):
- vmacro22596
- vmacro09321
- vmacro00529
- vmacro00377
- vmacro11585
- vmacro21522
- vmacro16327
- vmacro13284
- vmacro18781
- vmacro21841

Carbohydrate metabolism > starch metabolism > degradation > hydrolysis and phosphorolysis > starch-debranching activities (1):
vmacro10255

Carbohydrate metabolism > starch metabolism > degradation > hydrolysis and phosphorolysis > plastidial glucanotransferase (DPE1) (1):
- vmacro12905

Carbohydrate metabolism > starch metabolism > degradation > hydrolysis and phosphorolysis > plastidial alpha-glucan phosphorylase (1):
- vmacro05656

Identifier: 3.2.3.3
Parent bin: Carbohydrate metabolism > starch metabolism > degradation
Child terms with annotated genes: Carbohydrate metabolism > starch metabolism > degradation > hydrolysis and phosphorolysis > amylase activities (10); Carbohydrate metabolism > starch metabolism > degradation > hydrolysis and phosphorolysis > starch-debranching activities (1); Carbohydrate metabolism > starch metabolism > degradation > hydrolysis and phosphorolysis > plastidial glucanotransferase (DPE1) (1); Carbohydrate metabolism > starch metabolism > degradation > hydrolysis and phosphorolysis > plastidial alpha-glucan phosphorylase (1)
